A KEGG organism pathway
Organism: Pantoea jilinensis (Prokaryotes > Bacteria > Enterobacteria > Pantoea)
Derived from the reference map by orthology, which does not show that the pathway is active here.
Only part of this genome's gene assignments is listed here.

Genes
  icd (KTJ90_11830): isocitrate dehydrogenase [K00031; EC 1.1.1.42]
  fadD (KTJ90_08635): long-chain-fatty-acid---CoA ligase [K01897; EC 6.2.1.3]
  nudC (KTJ90_17925): NAD+ diphosphatase [K03426; EC 3.6.1.22]
  katE (KTJ90_10440): catalase [K03781; EC 1.11.1.6]
  sodA (KTJ90_18620): superoxide dismutase, Fe-Mn family [K04564; EC 1.15.1.1]

Name of this pathway: Peroxisome - Pantoea jilinensis
KEGG pathway pji04146
Class: Cellular Processes > Transport and catabolism
